Organism: Sorghum bicolor
Source: MapMan bin assignment (PLAZA 5.0)

Genes assigned to this bin (1):
- LOC8061643 (conserved oligomeric Golgi complex subunit 2)

MapMan bin: Vesicle trafficking > Golgi-ER retrograde trafficking > vesicle tethering > COG tethering complex > component COG2
Identifier: 22.2.3.1.2
Parent bin: Vesicle trafficking > Golgi-ER retrograde trafficking > vesicle tethering > COG tethering complex
